MapMan bin: RNA biosynthesis > DNA-dependent RNA polymerase (Pol) complexes > Pol III catalytic components > subunit 1
Species: Panicum hallii
Database: MapMan bin assignment (PLAZA 5.0)
Identifier: 15.1.3.1
Parent bin: RNA biosynthesis > DNA-dependent RNA polymerase (Pol) complexes > Pol III catalytic components

Genes assigned to this bin (1):
- Pahal.7G201400
